Cell cycle organisation > cytokinesis > cell-plate formation > phragmoplastin-interacting factor (PHIP1)
Cucumis sativus L., MapMan bin assignment (PLAZA 5.0)

Identifier: 13.4.2.7
Parent bin: Cell cycle organisation > cytokinesis > cell-plate formation

Genes assigned to this bin (1):
- CsaV3_5G006870
